A KEGG organism pathway
Organism: Rhizobium anhuiense bv. trifolii (Prokaryotes > Bacteria > Alphaproteobacteria > Rhizobium)
Genes are placed on KEGG's reference pathway by orthology. The organism may not use every step.

[Reactions]
  L-Glutamate => L-Glutamyl 5-phosphate. ATP + L-Glutamate <=> ADP + L-Glutamyl 5-phosphate (R00239, EC 2.7.2.11). Catalysed by glutamate 5-kinase: proB (NE851_09425).
  L-Glutamyl 5-phosphate => L-Glutamate 5-semialdehyde. L-Glutamate 5-semialdehyde + Orthophosphate + NADP+ <=> L-Glutamyl 5-phosphate + NADPH + H+ (R03313, EC 1.2.1.41). Catalysed by glutamate-5-semialdehyde dehydrogenase: NE851_09430.

The pathway described above: Carbapenem biosynthesis - Rhizobium anhuiense bv. trifolii
KEGG pathway raw00332
Class: Metabolism > Biosynthesis of other secondary metabolites
